# Furfural degradation - Methylobacterium currus
KEGG pathway mee00365
Organism: Methylobacterium currus (Prokaryotes > Bacteria > Alphaproteobacteria > Methylobacterium)
The steps and any description are KEGG's general ones. This genome's genes are matched to them by orthology.
Class: Metabolism > Xenobiotics biodegradation and metabolism

[Reactions]
  Furfural => 2-Furoate. Furfural + H2O + Oxygen <=> 2-Furoate + Hydrogen peroxide (R10212). Catalysed by 5-(hydroxymethyl)furfural/furfural oxidase: DA075_33415.
  2-Furoate => 2-Furoyl-CoA. ATP + 2-Furoate + CoA <=> AMP + Diphosphate + 2-Furoyl-CoA (R02986, EC 6.2.1.31). Catalysed by 2-furoate---CoA ligase: DA075_33375.
  2-Furoyl-CoA => S-(5-Hydroxy-2-furoyl)-CoA. 2-Furoyl-CoA + Acceptor + H2O <=> S-(5-Hydroxy-2-furoyl)-CoA + Reduced acceptor (R02987, EC 1.3.99.8). Catalysed by 2-furoyl-CoA dehydrogenase large subunit: DA075_33360; 2-furoyl-CoA dehydrogenase FAD binding subunit: DA075_33365; 2-furoyl-CoA dehydrogenase 2Fe-2S iron sulfur subunit: DA075_33370.
  2-Oxoglutaryl-CoA => 2-Oxoglutarate. 2-Oxoglutaryl-CoA + H2O <=> 2-Oxoglutarate + CoA (R10210). Catalysed by 2-oxoglutaroyl-CoA hydrolase: DA075_33380.
  5-Hydroxymethyl-2-furaldehyde => 2,5-Furandicarboxylate. 5-Hydroxymethyl-2-furaldehyde + 3 Oxygen + 2 H2O <=> 2,5-Furandicarboxylate + 3 Hydrogen peroxide (R10858, EC 1.1.3.47). Catalysed by 5-(hydroxymethyl)furfural/furfural oxidase: DA075_33415.
  2,5-Furandicarboxylate => 2-Furoate. 2,5-Furandicarboxylate <=> 2-Furoate + CO2 (R10213). Catalysed by 2,5-furandicarboxylate decarboxylase 1: DA075_33410.
